# Lipid metabolism > lipid trafficking > endoplasmic reticulum-plastid lipid transfer > TGD lipid importer complex

Organism: Acer truncatum
Source: MapMan bin assignment (PLAZA 5.0)

Lipid metabolism > lipid trafficking > endoplasmic reticulum-plastid lipid transfer > TGD lipid importer complex > permease component TGD1 (1):
- Atru.chr7.136

Lipid metabolism > lipid trafficking > endoplasmic reticulum-plastid lipid transfer > TGD lipid importer complex > substrate binding component TGD2 (1):
Atru.chr4.1269

Lipid metabolism > lipid trafficking > endoplasmic reticulum-plastid lipid transfer > TGD lipid importer complex > ATPase component TGD3 (1):
- Atru.chr12.2111

Identifier: 5.8.2.2
Parent bin: Lipid metabolism > lipid trafficking > endoplasmic reticulum-plastid lipid transfer
Child terms with annotated genes: Lipid metabolism > lipid trafficking > endoplasmic reticulum-plastid lipid transfer > TGD lipid importer complex > permease component TGD1 (1); Lipid metabolism > lipid trafficking > endoplasmic reticulum-plastid lipid transfer > TGD lipid importer complex > substrate binding component TGD2 (1); Lipid metabolism > lipid trafficking > endoplasmic reticulum-plastid lipid transfer > TGD lipid importer complex > ATPase component TGD3 (1)
